Propanoate metabolism in unclassified Lachnospiraceae (metagenomic species pangenome msp_0185)
Subsystem of Gut microbiome atlas model msp_0185, a genome-scale metabolic model of unclassified Lachnospiraceae (metagenomic species pangenome msp_0185). It holds 7 reactions.
The model file names no subsystems; reactions are grouped by the subsystem or pathway that their identifiers have in BiGG, VMH, KEGG or MetaCyc, so a group may be only a fragment of its pathway.

1. 3-Oxopropanoate:NADP+ oxidoreductase (decarboxylating,, EC 1.2.1.18
   NADP + CoA + 3-Oxopropanoate => NADPH + H+ + Malonyl-CoA  (cytosol)

2. 2-Hydroxybutyrate:NAD+ oxidoreductase, EC 1.1.1.27
   NADH + H+ + 2-Oxobutyrate => NAD + 2-Hydroxybutyrate  (cytosol)

3. Propane-1,3-diol:NAD+ 1-oxidoreductase, EC 1.1.1.202
   NADH + H+ + Propanal => NAD + Optal  (cytosol)

4. 3-Oxopropanoate:NAD+ oxidoreductase (decarboxylating,, EC 1.2.1.18
   NAD + CoA + 3-Oxo-2-methylpropanoate => NADH + H+ + L-methylmalonyl-CoA  (cytosol)

5. Acetyl-CoA:formate C-acetyltransferase, EC 2.3.1.54
   CoA + 2-Oxobutyrate => Formate + Propionyl-CoA  (cytosol)

6. acetyl-CoA:phosphate acetyltransferase, EC 2.3.1.8
   Phosphate + H+ + Propionyl-CoA <=> CoA + Propionyl phosphate  (cytosol)

7. ATP:acetate phosphotransferase, EC 2.7.2.1, 2.7.2.15
   ADP + Propionyl phosphate => ATP + H+ + Propionate  (cytosol)